Starch and sucrose metabolism in Hungatella effluvii (metagenomic species pangenome msp_0024)
Subsystem of Gut microbiome atlas model msp_0024, a genome-scale metabolic model of Hungatella effluvii (metagenomic species pangenome msp_0024). It holds 27 reactions.
The model file names no subsystems; reactions are grouped by the subsystem or pathway that their identifiers have in BiGG, VMH, KEGG or MetaCyc, so a group may be only a fragment of its pathway.

1. beta-D-Glucoside glucohydrolase, EC 3.2.1.21
   H2O + CELB → 2 beta-D-Glucose  (cytosol)

2. 1,4-beta-D-Glucan glucohydrolase, EC 3.2.1.74, 3.2.1.21
   H2O + CELB → 2 D-Glucose  (cytosol)

3. Cellobiose:orthophosphate alpha-D-glucosyltransferase, EC 2.4.1.20
   Phosphate + H+ + CELB ⇌ D-Glucose + Glucose-1-phosphate  (cytosol)

4. alpha,alpha-Trehalose:orthophosphate beta-D-glucosyltransferase, EC 2.4.1.64
   Phosphate + H+ + TRHL ⇌ D-Glucose + beta-D-Glucose 1-phosphate  (cytosol)

5. Amylomaltase (maltotriose), EC 2.4.1.25
   Maltose + Amylotriose ⇌ D-Glucose + Maltotetraose  (cytosol)

6. Amylomaltase (maltotetraose), EC 2.4.1.25
   Maltose + Maltotetraose ⇌ D-Glucose + Maltopentaose  (cytosol)

7. Amylomaltase (maltopentaose), EC 2.4.1.25
   Maltose + Maltopentaose ⇌ D-Glucose + Maltohexaose  (cytosol)

8. beta-D-Glucose 1-phosphate 1,6-phosphomutase, EC 5.4.2.6
   beta-D-Glucose 1-phosphate ⇌ beta-D-Glucose 6-phosphate  (cytosol)

9. Sucrose:orthophosphate alpha-D-glucosyltransferase, EC 2.4.1.7
   Phosphate + H+ + Sucrose ⇌ D-Fructose + Glucose-1-phosphate  (cytosol)

10. ATP:alpha-D-glucose-1-phosphate adenyltransferase, EC 2.7.7.27
   ATP + Glucose-1-phosphate ⇌ PPi + ADPglucose  (cytosol)

11. CTP:D-glucose-1-phosphate cytidylyltransferase, EC 2.7.7.33
   CTP + Glucose-1-phosphate ⇌ PPi + CDP-glucose  (cytosol)

12. 1,4-alpha-D-Glucan:orthophosphate alpha-D-glucosyltransferase, EC 2.4.1.1
   Phosphate + H+ + Starch ⇌ Glucose-1-phosphate + Amylose  (cytosol)

13. UDP-D-glucuronate carboxy-lyase, EC 4.1.1.35
   H+ + UDPglucuronate ⇌ CO2 + UDP-xylose  (cytosol)

14. UDPglucuronate 4-epimerase, EC 5.1.3.6
   UDPglucuronate ⇌ UDPgalacturonate  (cytosol)

15. Protein-N(pai)-phosphohistidine:sugar N(pai)-phosphotransferase, EC 2.7.1.69
   H+ + Sucrose + Protein N-pros-phosphohistidine → 6-Phosphosucrose + Protein histidine  (cytosol)

16. Sucrose 6-phosphate fructohydrolase, EC 3.2.1.26
   H2O + 6-Phosphosucrose → D-glucose-6-phosphate + D-Fructose  (cytosol)

17. Dextrin 6-alpha-D-glucanohydrolase, EC 3.2.1.33
   H2O + Starch → D-Glucose + Amylose  (cytosol)

18. Cyclomaltodextrin dextrin-hydrolase (decyclizing), EC 3.2.1.54
   H2O + Cyclomaltodextrin → Maltodextrin  (cytosol)

19. D-Glucoside glucohydrolase, EC 3.2.1.21
   H2O + D-Glucoside → D-Glucose + ROH  (cytosol)

20. 1,4-alpha-D-Glucan maltohydrolase, EC 3.2.1.2
   Starch → 4 D-Glucose + Maltose  (cytosol)

21. alpha-D-Glucoside glucohydrolase, EC 3.2.1.20
   H2O + Maltose → 2 D-Glucose  (cytosol)

22. Maltose alpha-D-glucosylmutase, EC 5.4.99.16
   Maltose ⇌ TRHL  (cytosol)

23. alpha,alpha-Trehalose glucohydrolase, EC 3.2.1.28
   H2O + TRHL → 2 D-Glucose  (cytosol)

24. rxn11965, EC 2.7.1.69
   H+ + TRHL + Protein N-pros-phosphohistidine → Trehalose 6-phosphate + Protein histidine  (cytosol)

25. alpha,alpha-Trehalose-6-phosphate phosphoglucohydrolase, EC 3.2.1.122, 3.2.1.93
   H2O + Trehalose 6-phosphate → D-Glucose + D-glucose-6-phosphate  (cytosol)

26. Protein-N(pai)-phosphohistidine:sugar N(pai)-phosphotransferase, EC 2.7.1.69
   H+ + Maltose + Protein N-pros-phosphohistidine → maltose-6-phosphate + Protein histidine  (cytosol)

27. Maltose-6'-phosphate 6-phosphoglucohydrolase, EC 3.2.1.122
   H2O + maltose-6-phosphate → D-Glucose + D-glucose-6-phosphate  (cytosol)